Organism: Solanum tuberosum
Source: MapMan bin assignment (PLAZA 5.0)

Genes assigned to this bin (1):
- LOC102598083 (50S ribosomal protein L18)

MapMan bin: Protein biosynthesis > organelle machinery > mitochondrial ribosome > large ribosomal subunit proteome > component mtRPL18
Identifier: 17.7.1.1.17
Parent bin: Protein biosynthesis > organelle machinery > mitochondrial ribosome > large ribosomal subunit proteome
